Pathway: Alanine, aspartate and glutamate metabolism - Candidatus Tremblaya phenacola
KEGG pathway tpj00250
Organism: Candidatus Tremblaya phenacola (Prokaryotes > Bacteria > Betaproteobacteria > Tremblayella)
Projected from a reference pathway through KEGG orthologs, so not all of it need apply to this organism.
Class: Metabolism > Amino acid metabolism

[Reactions]
* L-Glutamine => Ammonia + L-Glutamate. L-Glutamine + H2O <=> L-Glutamate + Ammonia (R00256, EC 6.3.5.5). Catalysed by carbamoyl-phosphate synthase large subunit: carB (TPPAVE_120); carbamoyl-phosphate synthase small subunit: carA (TPPAVE_121).
* L-Glutamine => Carbamoyl phosphate. 2 ATP + L-Glutamine + HCO3- + H2O <=> 2 ADP + Orthophosphate + L-Glutamate + Carbamoyl phosphate (R00575, EC 6.3.5.5). Catalysed by carbamoyl-phosphate synthase large subunit: carB; carbamoyl-phosphate synthase small subunit: carA.
* L-Aspartate => N-(L-Arginino)succinate. ATP + L-Citrulline + L-Aspartate <=> AMP + Diphosphate + N-(L-Arginino)succinate (R01954, EC 6.3.4.5). Catalysed by argininosuccinate synthase: argG (TPPAVE_015).
* N-(L-Arginino)succinate => Fumarate. N-(L-Arginino)succinate <=> Fumarate + L-Arginine (R01086, EC 4.3.2.1). Catalysed by argininosuccinate lyase: argH (TPPAVE_116).
